Pathway: Pentose phosphate pathway - Uloborus diversus
KEGG pathway udv00030
Organism: Uloborus diversus (Eukaryotes > Animals > other Arthropods > Chelicerates)
The steps and any description are KEGG's general ones. This genome's genes are matched to them by orthology.
Only part of this genome's gene assignments is listed here.
Class: Metabolism > Carbohydrate metabolism

[Pentose phosphate pathway (Pentose phosphate cycle) (module M00004, complete in this genome)]
(1) beta-D-Glucose 6-phosphate => D-Glucono-1,5-lactone 6-phosphate. beta-D-Glucose 6-phosphate + NADP+ <=> D-Glucono-1,5-lactone 6-phosphate + NADPH + H+ (R02736, EC 1.1.1.363, 1.1.1.49). Catalysed by glucose-6-phosphate 1-dehydrogenase: 129217593, 129225139. Alternatively: beta-D-Glucose 6-phosphate + NAD+ <=> D-Glucono-1,5-lactone 6-phosphate + NADH + H+ (R10907, EC 1.1.1.363). Catalysed by glucose-6-phosphate 1-dehydrogenase: 129217593, 129225139.
(2) D-Glucono-1,5-lactone 6-phosphate => 6-Phospho-D-gluconate. D-Glucono-1,5-lactone 6-phosphate + H2O <=> 6-Phospho-D-gluconate (R02035, EC 3.1.1.31). Catalysed by 6-phosphogluconolactonase: 129226149, 129234021.
(3) 6-Phospho-D-gluconate => D-Ribulose 5-phosphate. 6-Phospho-D-gluconate + NADP+ <=> D-Ribulose 5-phosphate + CO2 + NADPH + H+ (R01528, EC 1.1.1.44). Catalysed by 6-phosphogluconate dehydrogenase: Pgd (129225577). Alternatively: 6-Phospho-D-gluconate + NAD+ <=> D-Ribulose 5-phosphate + CO2 + NADH + H+ (R10221, EC 1.1.1.343). Catalysed by 6-phosphogluconate dehydrogenase: Pgd.
(4) D-Ribulose 5-phosphate <=> D-Xylulose 5-phosphate (R01529, EC 5.1.3.1). Catalysed by ribulose-phosphate 3-epimerase: Rpe (129227801).
(5) From the product of step 3: D-Ribulose 5-phosphate <=> D-Ribose 5-phosphate. D-Ribose 5-phosphate <=> D-Ribulose 5-phosphate (R01056, EC 5.3.1.6). Catalysed by ribose 5-phosphate isomerase A: Rpi (129221966).
(6) D-Ribose 5-phosphate + D-Xylulose 5-phosphate <=> Sedoheptulose 7-phosphate + D-Glyceraldehyde 3-phosphate. Sedoheptulose 7-phosphate + D-Glyceraldehyde 3-phosphate <=> D-Ribose 5-phosphate + D-Xylulose 5-phosphate (R01641, EC 2.2.1.1). Catalysed by transketolase: 129217413, 129234639.
(7) Sedoheptulose 7-phosphate + D-Glyceraldehyde 3-phosphate <=> D-Erythrose 4-phosphate + D-Fructose 6-phosphate (R08575, EC 2.2.1.2). Catalysed by transaldolase: Taldo (129225252).
(8) D-Erythrose 4-phosphate + D-Xylulose 5-phosphate <=> D-Fructose 6-phosphate + D-Glyceraldehyde 3-phosphate. D-Fructose 6-phosphate + D-Glyceraldehyde 3-phosphate <=> D-Erythrose 4-phosphate + D-Xylulose 5-phosphate (R01067, EC 2.2.1.1). Catalysed by transketolase: 129217413, 129234639.
(9) D-Fructose 6-phosphate <=> alpha-D-Glucose 6-phosphate. alpha-D-Glucose 6-phosphate <=> D-Fructose 6-phosphate (R13199, EC 5.3.1.9). Catalysed by glucose-6-phosphate isomerase: Pgi (129216073).
(10) alpha-D-Glucose 6-phosphate <=> beta-D-Glucose 6-phosphate (R02739, EC 5.3.1.9). Catalysed by glucose-6-phosphate isomerase: Pgi.

[Further reactions]
D-Fructose 6-phosphate => D-Fructose 1,6-bisphosphate. ATP + D-Fructose 6-phosphate <=> ADP + D-Fructose 1,6-bisphosphate (R00756, EC 2.7.1.11). Catalysed by 6-phosphofructokinase 1: 129231202, 129232198.
D-Fructose 1,6-bisphosphate <=> D-Glyceraldehyde 3-phosphate. D-Fructose 1,6-bisphosphate <=> Glycerone phosphate + D-Glyceraldehyde 3-phosphate (R01068, EC 4.1.2.13). Catalysed by fructose-bisphosphate aldolase, class I: Ald1 (129227486).
D-Ribose 5-phosphate <=> 5-Phospho-alpha-D-ribose 1-diphosphate. ATP + D-Ribose 5-phosphate <=> AMP + 5-Phospho-alpha-D-ribose 1-diphosphate (R01049, EC 2.7.6.1). Catalysed by ribose-phosphate pyrophosphokinase: Prps (129221387), 129234391.
alpha-D-Glucose 6-phosphate <=> beta-D-Fructose 6-phosphate (R02740, EC 5.3.1.9). Catalysed by glucose-6-phosphate isomerase: Pgi.
D-Glycerate => 2-Phospho-D-glycerate. D-Glycerate + ATP <=> 2-Phospho-D-glycerate + ADP (R08572, EC 2.7.1.165). Catalysed by glycerate 2-kinase: 129219716.
D-Glucono-1,5-lactone => D-Gluconic acid. D-Glucono-1,5-lactone + H2O <=> D-Gluconic acid (R01519, EC 3.1.1.17). Catalysed by gluconolactonase: 129218127.
D-Ribose <=> D-Ribose 5-phosphate. ATP + D-Ribose <=> ADP + D-Ribose 5-phosphate (R01051, EC 2.7.1.15). Catalysed by ribokinase: 129223882.
alpha-D-Ribose 1-phosphate <=> D-Ribose 5-phosphate (R01057, EC 5.4.2.2, 5.4.2.7). Catalysed by phosphoglucomutase: Pgm1 (129232776); phosphoglucomutase / phosphopentomutase: 129221952, 129231873.
Sedoheptulose => Sedoheptulose 7-phosphate. ATP + Sedoheptulose <=> ADP + Sedoheptulose 7-phosphate (R01844, EC 2.7.1.14). Catalysed by sedoheptulokinase: 129234463.
2-Deoxy-D-ribose 1-phosphate <=> 2-Deoxy-D-ribose 5-phosphate (R02749, EC 5.4.2.7). Catalysed by phosphoglucomutase / phosphopentomutase: 129221952, 129231873.
2-Deoxy-D-ribose 5-phosphate <=> D-Glyceraldehyde 3-phosphate. 2-Deoxy-D-ribose 5-phosphate <=> D-Glyceraldehyde 3-phosphate + Acetaldehyde (R01066, EC 4.1.2.4). Catalysed by deoxyribose-phosphate aldolase: Dera (129233015).
Deoxyribose <=> 2-Deoxy-D-ribose 5-phosphate. 2-Deoxy-D-ribose 5-phosphate + ADP <=> Deoxyribose + ATP (R02750, EC 2.7.1.15). Catalysed by ribokinase: 129223882.

[Modules complete in this genome]
Pentose phosphate pathway (Pentose phosphate cycle) (M00004)
PRPP biosynthesis, ribose-5P => PRPP (M00005)
Pentose phosphate pathway, oxidative phase, glucose-6P => ribulose-5P (M00006)
Pentose phosphate pathway, non-oxidative phase, fructose-6P => ribose-5P (M00007)
